Carbamoyl phosphate degradation in Limosilactobacillus frumenti DSM 13145

Class: Metabolic intermediate metabolism. Proteins placed by automatic annotation (unreviewed entries).

Sub-pathway: CO(2) and NH(3) from carbamoyl phosphate
Step 1 of 1: carbamate kinase (EC 2.7.2.2). Genes: FD27_GL001253 (A0A0R1P221)
  hydrogencarbonate + NH4(+) + ATP = carbamoyl phosphate + ADP + H2O + H(+) [RHEA:10152]
